Histidine metabolism - Sulfurovum lithotrophicum
KEGG pathway slh00340
Organism: Sulfurovum lithotrophicum (Prokaryotes > Bacteria > Campylobacterota > Sulfurovum)
Derived from the reference map by orthology, which does not show that the pathway is active here.
Class: Metabolism > Amino acid metabolism

Histidine biosynthesis, PRPP => histidine (module M00026, complete in this genome)
Step 1: 5-Phospho-alpha-D-ribose 1-diphosphate <=> 1-(5-Phospho-D-ribosyl)-ATP. 1-(5-Phospho-D-ribosyl)-ATP + Diphosphate <=> ATP + 5-Phospho-alpha-D-ribose 1-diphosphate (R01071, EC 2.4.2.17). Catalysed by ATP phosphoribosyltransferase: YH65_09095.
Step 2: 1-(5-Phospho-D-ribosyl)-ATP => Phosphoribosyl-AMP. 1-(5-Phospho-D-ribosyl)-ATP + H2O <=> Phosphoribosyl-AMP + Diphosphate (R04035, EC 3.6.1.31). Catalysed by phosphoribosyl-AMP cyclohydrolase / phosphoribosyl-ATP pyrophosphohydrolase: YH65_09845.
Step 3: Phosphoribosyl-AMP => 5-(5-Phospho-D-ribosylaminoformimino)-1-(5-phosphoribosyl)-imidazole-4-carboxamide. Phosphoribosyl-AMP + H2O <=> 5-(5-Phospho-D-ribosylaminoformimino)-1-(5-phosphoribosyl)-imidazole-4-carboxamide (R04037, EC 3.5.4.19). Catalysed by phosphoribosyl-AMP cyclohydrolase / phosphoribosyl-ATP pyrophosphohydrolase: YH65_09845.
Step 4: 5-(5-Phospho-D-ribosylaminoformimino)-1-(5-phosphoribosyl)-imidazole-4-carboxamide <=> N-(5'-Phospho-D-1'-ribulosylformimino)-5-amino-1-(5''-phospho-D-ribosyl)-4-imidazolecarboxamide (R04640, EC 5.3.1.16). Catalysed by phosphoribosylformimino-5-aminoimidazole carboxamide ribotide isomerase: YH65_02220.
Step 5: N-(5'-Phospho-D-1'-ribulosylformimino)-5-amino-1-(5''-phospho-D-ribosyl)-4-imidazolecarboxamide => D-erythro-1-(Imidazol-4-yl)glycerol 3-phosphate. N-(5'-Phospho-D-1'-ribulosylformimino)-5-amino-1-(5''-phospho-D-ribosyl)-4-imidazolecarboxamide + L-Glutamine <=> D-erythro-1-(Imidazol-4-yl)glycerol 3-phosphate + 1-(5'-Phosphoribosyl)-5-amino-4-imidazolecarboxamide + L-Glutamate (R04558, EC 4.3.2.10). Catalysed by imidazole glycerol-phosphate synthase subunit HisF: YH65_10860; imidazole glycerol-phosphate synthase subunit HisH: YH65_02225.
Step 6: D-erythro-1-(Imidazol-4-yl)glycerol 3-phosphate => 3-(Imidazol-4-yl)-2-oxopropyl phosphate. D-erythro-1-(Imidazol-4-yl)glycerol 3-phosphate <=> 3-(Imidazol-4-yl)-2-oxopropyl phosphate + H2O (R03457, EC 4.2.1.19). Catalysed by imidazoleglycerol-phosphate dehydratase: hisB (YH65_04680).
Step 7: 3-(Imidazol-4-yl)-2-oxopropyl phosphate <=> L-Histidinol phosphate. L-Histidinol phosphate + 2-Oxoglutarate <=> 3-(Imidazol-4-yl)-2-oxopropyl phosphate + L-Glutamate (R03243, EC 2.6.1.9). Catalysed by histidinol-phosphate aminotransferase: YH65_01890.
Step 8: L-Histidinol phosphate => L-Histidinol. L-Histidinol phosphate + H2O <=> L-Histidinol + Orthophosphate (R03013, EC 3.1.3.15). Catalysed by histidinol-phosphatase (PHP family): YH65_09395.
Step 9: L-Histidinol => L-Histidinal. L-Histidinol + NAD+ <=> L-Histidinal + NADH + H+ (R03012, EC 1.1.1.23). Catalysed by histidinol dehydrogenase: YH65_03050.
Step 10: L-Histidinal => L-Histidine. L-Histidinal + H2O + NAD+ <=> L-Histidine + NADH + H+ (R01163, EC 1.1.1.23). Catalysed by histidinol dehydrogenase: YH65_03050.

Modules complete in this genome
Histidine biosynthesis, PRPP => histidine (M00026)
